Carbohydrate-active enzymes of one genome, by CAZy family (locus or protein name [GenBank protein]).
Glycoside Hydrolases (GH) in 27 proteins; GlycosylTransferases (GT) in 21 proteins; Polysaccharide Lyases (PL) in 2 proteins; Carbohydrate Esterases (CE) in 1 proteins; Carbohydrate-Binding Modules (CBM) in 5 proteins

GH1 (2): ACF3M4_07415 [XUI52436.1]; ACF3M4_01285 [XUI52825.1]
GH2 (1): ACF3M4_07550 [XUI52463.1]
GH3 (1): ACF3M4_07450 [XUI52443.1]
GH4 (1): ACF3M4_08955 [XUI53520.1]
GH13 (5): ACF3M4_09090 (fragment) [XUI53544.1]; ACF3M4_09065 (TreC) [XUI53539.1]; ACF3M4_07180 [XUI52390.1]; ACF3M4_07510 [XUI52455.1]; ACF3M4_01800 [XUI52905.1]
GH23 (1): ACF3M4_05965 [XUI52172.1]
GH25 (1): ACF3M4_09530 [XUI53626.1]
GH32 (1): ACF3M4_03585 [XUI53237.1]
GH38 (1): ACF3M4_01265 [XUI52821.1]
GH73 (1): ACF3M4_03540 [XUI53230.1]
GH77 (1): ACF3M4_08680 (MalQ) [XUI53470.1]
GH84 (1): ACF3M4_01260 [XUI52820.1]
GH92 (1): ACF3M4_07555 [XUI52464.1]
GH101+CBM32 (1): ACF3M4_07855 [XUI52524.1]
GH112 (1): ACF3M4_07830 (GnpA) [XUI52519.1]
GH123 (1): ACF3M4_07560 [XUI52465.1]
GH125 (1): ACF3M4_01270 [XUI52822.1]
GH170 (1): ACF3M4_07205 [XUI52395.1]
GT2 (4): ACF3M4_01810 [XUI52907.1]; ACF3M4_05985 [XUI52176.1]; ACF3M4_05685 [XUI52121.1]; ACF3M4_05675 [XUI52119.1]
GT4 (6): ACF3M4_00735 (fragment) [XUI52719.1]; ACF3M4_05665 [XUI52118.1]; ACF3M4_01315 [XUI52831.1]; ACF3M4_00730 (fragment) [XUI52718.1]; ACF3M4_07950 [XUI52543.1]; ACF3M4_01320 [XUI52832.1]
GT5 (1): ACF3M4_03605 (GlgA) [XUI53240.1]
GT8 (1): ACF3M4_08695 [XUI53472.1]
GT28 (1): ACF3M4_05340 (MurG) [XUI52055.1]
GT35 (3): ACF3M4_03610 (fragment) [XUI53241.1]; ACF3M4_03615 (fragment) [XUI53242.1]; ACF3M4_08685 [XUI53471.1]
GT51 (1): ACF3M4_05390 [XUI52065.1]
GT119 (2): ACF3M4_03635 [XUI53246.1]; ACF3M4_03405 (RodA) [XUI53205.1]
GT122 (1): ACF3M4_01340 [XUI52836.1]
GTnc (1): ACF3M4_01815 [XUI52908.1]
PL8 (1): ACF3M4_08835 [XUI53496.1]
PL12 (1): ACF3M4_08890 (fragment) [XUI53507.1]
CE9 (1): ACF3M4_00900 (NagA) [XUI52748.1]
CBM48+GH13 (4): ACF3M4_03620 (PulA) [XUI53243.1]; ACF3M4_01530 [XUI52874.1]; ACF3M4_03545 [XUI53231.1]; ACF3M4_05735 (GlgB) [XUI52131.1]

This is Anaerococcus sp. WGS1353.